Organism: Salinirubellus salinus ZS-35-S2, genome GCF_025231485.1 (Euryarchaeota); 3 of 4 orthologous groups of one pathway present.

- SerA, Phosphoglycerate dehydrogenase (COG0111; EC 1.1.1.95): N0B31_RS08025 (WP_260643344.1, 315 aa), N0B31_RS13300 (WP_260592114.1, 526 aa)
- SerB, Phosphoserine phosphatase (COG0560; EC 3.1.3.3): N0B31_RS18555 (WP_260593101.1, 210 aa)
- GlyA, Glycine/serine hydroxymethyltransferase (COG0112; EC 2.1.2.1): N0B31_RS07480 (WP_260595244.1, 421 aa)
Not found in this genome: SerC (COG1932)

Pathway or system: Serine biosynthesis.
